# beta-Lactam resistance - Exiguobacterium profundum
KEGG pathway epf01501
Organism: Exiguobacterium profundum (Prokaryotes > Bacteria > Bacilli > Exiguobacterium)
Genes are placed on KEGG's reference pathway by orthology. The organism may not use every step.
Class: Human Diseases > Drug resistance: antimicrobial

Interactions and regulation (reference wiring, genes placed by orthology)
  beta-Lactam antibiotics inhibits OE059_08495 [mrcA], OE059_05390 [pbp1b] and OE059_06940 [abcA].
  beta-Lactam antibiotics indirectly activates OE059_09950 [oppA] group (OE059_09950 [oppA], OE059_09965 [oppA], OE059_09970 [oppA], OE059_12390 [oppA], OE059_09945 [oppB], OE059_09940 [oppC], OE059_09935 [oppD], OE059_09930 [oppF]).
  OE059_09950 [oppA] group indirectly activates OE059_01825 [nagZ].

Genes
  OE059_01825: glycoside hydrolase family 3 protein [K01207; EC 3.2.1.52]
  OE059_09950: peptide ABC transporter substrate-binding protein [K15580]
  OE059_09965: peptide ABC transporter substrate-binding protein [K15580]
  OE059_09970: peptide ABC transporter substrate-binding protein [K15580]
  OE059_12390: peptide ABC transporter substrate-binding protein [K15580]
  OE059_09945: ABC transporter permease [K15581]
  OE059_09940: ABC transporter permease [K15582]
  OE059_09935: ABC transporter ATP-binding protein [K15583]
  OE059_09930: ABC transporter ATP-binding protein [K10823]
  OE059_06940: ABC transporter ATP-binding protein/permease [K18104; EC 7.6.2.2]
  OE059_08495: transglycosylase domain-containing protein [K05366; EC 2.4.99.28, 3.4.16.4]
  OE059_05390: penicillin-binding protein [K03693]
